# Pyruvate metabolism - Fastidiosipila sanguinis
KEGG pathway fsa00620
Organism: Fastidiosipila sanguinis (Prokaryotes > Bacteria > Clostridia > Fastidiosipila)
The steps and any description are KEGG's general ones. This genome's genes are matched to them by orthology.
Class: Metabolism > Carbohydrate metabolism

## Phosphate acetyltransferase-acetate kinase pathway, acetyl-CoA => acetate (module M00579, complete in this genome)
1) Acetyl-CoA <=> Acetyl phosphate. Acetyl-CoA + Orthophosphate <=> CoA + Acetyl phosphate (R00230, EC 2.3.1.8). Catalysed by phosphate acetyltransferase: pta (C5Q98_04400).
2) Acetyl phosphate <=> Acetate. ATP + Acetate <=> ADP + Acetyl phosphate (R00315, EC 2.7.2.1). Catalysed by acetate kinase: C5Q98_04395.

## Further reactions
  Phosphoenolpyruvate => Pyruvate. ATP + Pyruvate <=> ADP + Phosphoenolpyruvate (R00200, EC 2.7.1.40). Catalysed by pyruvate kinase: pyk (C5Q98_03715).
  Pyruvate => Acetyl phosphate. Pyruvate + Orthophosphate + Oxygen <=> Acetyl phosphate + Hydrogen peroxide + CO2 (R00207, EC 1.2.3.3). Catalysed by pyruvate oxidase: spxB (C5Q98_07650).
  Phosphoenolpyruvate => Pyruvate. Nucleoside triphosphate + Pyruvate <=> NDP + Phosphoenolpyruvate (R02320, EC 2.7.1.40). Catalysed by pyruvate kinase: pyk.
  Oxaloacetate <=> Phosphoenolpyruvate. GTP + Oxaloacetate <=> GDP + Phosphoenolpyruvate + CO2 (R00431, EC 4.1.1.32). Catalysed by phosphoenolpyruvate carboxykinase (GTP): C5Q98_02835.
  Oxaloacetate <=> Phosphoenolpyruvate. ITP + Oxaloacetate <=> IDP + Phosphoenolpyruvate + CO2 (R00726, EC 4.1.1.32). Catalysed by phosphoenolpyruvate carboxykinase (GTP): C5Q98_02835.
  (S)-Lactate <=> Pyruvate. (S)-Lactate + NAD+ <=> Pyruvate + NADH + H+ (R00703, EC 1.1.1.27). Catalysed by L-lactate dehydrogenase: C5Q98_05635.

## Modules complete in this genome
  Phosphate acetyltransferase-acetate kinase pathway, acetyl-CoA => acetate (M00579)
